MapMan bin: Protein modification > protein folding > peptidyl-prolyl isomerase (Parvulin)
Species: Vaccinium macrocarpon
Database: MapMan bin assignment (PLAZA 5.0)
Identifier: 18.13.4
Parent bin: Protein modification > protein folding

Genes assigned to this bin (4):
vmacro17563, vmacro18420, vmacro14276, vmacro17410
